MapMan bin: Protein modification > phosphorylation > STE protein kinase superfamily > protein kinase (MAPKK)
Species: Ceratophyllum demersum
Database: MapMan bin assignment (PLAZA 5.0)
Identifier: 18.4.2.1
Parent bin: Protein modification > phosphorylation > STE protein kinase superfamily

Genes assigned to this bin (11):
CDE02G1015, CDE04G1711, CDE05G1774, CDE05G2482, CDE05G2682, CDE06G0286, CDE06G1239, CDE06G2169, CDE07G0322, CDE09G0793, CDE11G0672
